Carbohydrate digestion and absorption - Herpailurus yagouaroundi (jaguarundi)
KEGG pathway pyu04973
Organism: Herpailurus yagouaroundi (jaguarundi) (Eukaryotes > Animals > Mammals > Carnivora)
Genes are placed on KEGG's reference pathway by orthology. The organism may not use every step.
Class: Organismal Systems > Digestive system

Dietary carbohydrate in humans and omnivorous animals is a major nutrient. The carbohydrates that we ingest vary from the lactose in milk to complex carbohydrates. These carbohydrates are digested to monosaccharides, mostly glucose, galactose and fructose, prior to absorption in the small intestine. Glucose and galactose are initially transported into the enterocyte by SGLT1 located in the apical brush border membrane and then exit through the basolateral membrane by either GLUT2 or exocytosis. In a new model of intestinal glucose absorption, transport by SGLT1 induces rapid insertion and activation of GLUT2 in the brush border membrane by a PKC betaII-dependent mechanism. Moreover, trafficking of apical GLUT2 is rapidly up-regulated by glucose and artificial sweeteners, which act through T1R2 + T1R3/alpha-gustducin to activate PLC-beta2 and PKC-beta II. Fructose is transported separately by the brush border GLUT5 and then released out of the enterocyte into the blood by GLUT2.

[Interactions and regulation (reference wiring, genes placed by orthology)]
* D-Fructose activates PIK3R2 group (PIK3R2, PIK3R1, PIK3R3, PIK3CD, PIK3CB, PIK3CA).
* PIK3R2 group activates Phosphatidylinositol-3,4,5-trisphosphate.
* Phosphatidylinositol-3,4,5-trisphosphate activates AKT2/AKT3/AKT1.
* AKT2/AKT3/AKT1 indirectly activates 121020425 [SLC2A5].
* The complex of TAS1R2 + TAS1R3 activates GNAT3.
* GNAT3 activates PLCB1 group (PLCB1, PLCB4, PLCB3, PLCB2).
* PLCB1 group activates Diacylglycerol.
* Diacylglycerol activates PRKCB.
* PRKCB indirectly activates SLC2A2.

[Genes]
* PIK3R2 (121011002): phosphatidylinositol 3-kinase regulatory subunit beta [K02649]
* AKT2 (121011444): RAC-beta serine/threonine-protein kinase isoform X1 [K04456; EC 2.7.11.1]
* HK3 (121011516): hexokinase-3 isoform X1 [K00844; EC 2.7.1.1]
* PLCB1 (121012476): 1-phosphatidylinositol 4,5-bisphosphate phosphodiesterase beta-1 isoform X1 [K05858; EC 3.1.4.11]
* PLCB4 (121012479): 1-phosphatidylinositol 4,5-bisphosphate phosphodiesterase beta-4 isoform X1 [K05858; EC 3.1.4.11]
* PIK3R1 (121014969): phosphatidylinositol 3-kinase regulatory subunit alpha isoform X1 [K02649]
* ATP1B1 (121015055): sodium/potassium-transporting ATPase subunit beta-1 [K01540]
* AKT3 (121015111): RAC-gamma serine/threonine-protein kinase isoform X1 [K04456; EC 2.7.11.1]
* 121015507: sodium/potassium-transporting ATPase subunit alpha-2 [K01539; EC 7.2.2.13]
* 121015508: sodium/potassium-transporting ATPase subunit alpha-4 [K01539; EC 7.2.2.13]
* ATP1B2 (121015983): sodium/potassium-transporting ATPase subunit beta-2 isoform X1 [K01540]
* CACNA1D (121016834): voltage-dependent L-type calcium channel subunit alpha-1D isoform X1 [K04851]
* TAS1R3 (121019045): taste receptor type 1 member 3 isoform X1 [K04626]
* HK2 (121019208): hexokinase-2 isoform X1 [K00844; EC 2.7.1.1]
* PRKCB (121019369): protein kinase C beta type isoform X1 [K19662; EC 2.7.11.13]
* 121020425: solute carrier family 2, facilitated glucose transporter member 5 isoform X1 [K08143]
* PIK3CD (121020585): phosphatidylinositol 4,5-bisphosphate 3-kinase catalytic subunit delta isoform isoform X1 [K00922; EC 2.7.1.153]
* SLC5A1 (121022583): sodium/glucose cotransporter 1 [K14158]
* PLCB3 (121023937): 1-phosphatidylinositol 4,5-bisphosphate phosphodiesterase beta-3 isoform X1 [K05858; EC 3.1.4.11]
* ATP1B4 (121025392): protein ATP1B4 isoform X1 [K01540]
* PIK3R3 (121027050): phosphatidylinositol 3-kinase regulatory subunit gamma [K02649]
* 121027582: alpha-amylase [K01176; EC 3.2.1.1]
* ATP1A1 (121027760): sodium/potassium-transporting ATPase subunit alpha-1 [K01539; EC 7.2.2.13]
* TAS1R2 (121027838): LOW QUALITY PROTEIN: taste receptor type 1 member 2 [K04625]
* MGAM2 (121028218): putative maltase-glucoamylase-like protein FLJ16351 [K12047; EC 3.2.1.20, 3.2.1.3]
* MGAM (121028219): maltase-glucoamylase, intestinal [K12047; EC 3.2.1.20, 3.2.1.3]
* GNAT3 (121028801): guanine nucleotide-binding protein G(t) subunit alpha-3 [K19729]
* G6PC2 (121030255): glucose-6-phosphatase 2 [K01084; EC 3.1.3.9]
* LCT (121030495): lactase-phlorizin hydrolase [K01229; EC 3.2.1.108, 3.2.1.62]
* AKT1 (121032358): RAC-alpha serine/threonine-protein kinase isoform X1 [K04456; EC 2.7.11.1]
* PIK3CB (121033733): phosphatidylinositol 4,5-bisphosphate 3-kinase catalytic subunit beta isoform [K00922; EC 2.7.1.153]
* ATP1B3 (121033760): sodium/potassium-transporting ATPase subunit beta-3 [K01540]
* SI (121033946): sucrase-isomaltase, intestinal [K01203; EC 3.2.1.48, 3.2.1.10]
* SLC2A2 (121033988): solute carrier family 2, facilitated glucose transporter member 2 [K07593]
* PIK3CA (121034018): phosphatidylinositol 4,5-bisphosphate 3-kinase catalytic subunit alpha isoform [K00922; EC 2.7.1.153]
* FXYD2 (121035451): sodium/potassium-transporting ATPase subunit gamma-like isoform X1 [K01538]
* SLC37A4 (121035490): glucose-6-phosphate exchanger SLC37A4 isoform X1 [K08171]
* HK1 (121036725): hexokinase-1 isoform X1 [K00844; EC 2.7.1.1]
* HKDC1 (121036727): hexokinase HKDC1 [K00844; EC 2.7.1.1]
* PLCB2 (121041495): 1-phosphatidylinositol 4,5-bisphosphate phosphodiesterase beta-2 isoform X1 [K05858; EC 3.1.4.11]
* G6PC1 (121045051): glucose-6-phosphatase isoform X1 [K01084; EC 3.1.3.9]
* G6PC3 (121045083): glucose-6-phosphatase 3 isoform X1 [K01084; EC 3.1.3.9]

[Compounds on the reference map, across all species]
CO2; D-Glucose; Acetate; Calcium cation; Sucrose; D-Glucose 6-phosphate; D-Fructose; D-Galactose; Propanoate; Diacylglycerol; Maltose; Potassium cation; Lactose; Butanoic acid; Hydrogen; Starch; Xylan; Pectin; Cellulose; Sodium cation; Fructan; Maltotriose; Limit dextrin; Phosphatidylinositol-3,4,5-trisphosphate; Gum arabic; Saccharin sodium anhydrous; Sucralose

[Related pathways]
* Tight junction; Taste transduction; Salivary secretion; Pancreatic secretion
